Pathway: Pantothenate and CoA biosynthesis - Streptomyces anulatus
KEGG pathway sanl00770
Organism: Streptomyces anulatus (Prokaryotes > Bacteria > Actinomycetota > Streptomyces)
Projected from a reference pathway through KEGG orthologs, so not all of it need apply to this organism.
Only part of this genome's gene assignments is listed here.
Class: Metabolism > Metabolism of cofactors and vitamins

[Coenzyme A biosynthesis, pantothenate => CoA (module M00120, complete in this genome)]
(1) Pantothenate => D-4'-Phosphopantothenate. ATP + Pantothenate <=> ADP + D-4'-Phosphopantothenate (R03018, EC 2.7.1.33). Catalysed by type I pantothenate kinase: coaA (KZO11_22775); type III pantothenate kinase: KZO11_15370.
(2) D-4'-Phosphopantothenate => (R)-4'-Phosphopantothenoyl-L-cysteine. CTP + D-4'-Phosphopantothenate + L-Cysteine <=> CMP + Diphosphate + (R)-4'-Phosphopantothenoyl-L-cysteine (R04231, EC 6.3.2.5). Catalysed by phosphopantothenoylcysteine decarboxylase / phosphopantothenate---cysteine ligase: coaBC (KZO11_04730).
(3) (R)-4'-Phosphopantothenoyl-L-cysteine => Pantetheine 4'-phosphate. (R)-4'-Phosphopantothenoyl-L-cysteine <=> Pantetheine 4'-phosphate + CO2 (R03269, EC 4.1.1.36). Catalysed by phosphopantothenoylcysteine decarboxylase / phosphopantothenate---cysteine ligase: coaBC.
(4) Pantetheine 4'-phosphate <=> Dephospho-CoA. ATP + Pantetheine 4'-phosphate <=> Diphosphate + Dephospho-CoA (R03035, EC 2.7.7.3). Catalysed by pantetheine-phosphate adenylyltransferase: coaD (KZO11_27495).
(5) Dephospho-CoA => CoA. ATP + Dephospho-CoA <=> ADP + CoA (R00130, EC 2.7.1.24). Catalysed by dephospho-CoA kinase: coaE (KZO11_07370).

[Pantothenate biosynthesis, valine/L-aspartate => pantothenate (module M00119, partly present)]
(1) L-Valine <=> 3-Methyl-2-oxobutanoic acid. L-Valine + 2-Oxoglutarate <=> 3-Methyl-2-oxobutanoic acid + L-Glutamate (R01214, EC 2.6.1.42). Catalysed by branched-chain amino acid aminotransferase: KZO11_05070, KZO11_27080.
(2) 3-Methyl-2-oxobutanoic acid => 2-Dehydropantoate. 5,10-Methylenetetrahydrofolate + 3-Methyl-2-oxobutanoic acid + H2O <=> Tetrahydrofolate + 2-Dehydropantoate (R01226, EC 2.1.2.11). Catalysed by 3-methyl-2-oxobutanoate hydroxymethyltransferase: panB (KZO11_08830).
(3) 2-Dehydropantoate <=> (R)-Pantoate. Reaction R02472.
(4) New starting compound: L-Aspartate => beta-Alanine. L-Aspartate <=> beta-Alanine + CO2 (R00489, EC 4.1.1.11). Catalysed by aspartate 1-decarboxylase: KZO11_34630.
(5) (R)-Pantoate + beta-Alanine => Pantothenate. ATP + (R)-Pantoate + beta-Alanine <=> AMP + Diphosphate + Pantothenate (R02473, EC 6.3.2.1). Catalysed by pantoate--beta-alanine ligase: panC (KZO11_15385).

[Further reactions]
3-Aminopropanal => beta-Alanine. 3-Aminopropanal + NAD+ + H2O <=> beta-Alanine + NADH + H+ (R00904, EC 1.2.1.3). Catalysed by aldehyde dehydrogenase (NAD+): KZO11_04680, KZO11_06005, KZO11_09260, KZO11_15580, KZO11_23695.
CoA + Apo-[acyl-carrier protein] => Acyl-carrier protein + Adenosine 3',5'-bisphosphate. CoA + Apo-[acyl-carrier protein] <=> Adenosine 3',5'-bisphosphate + Acyl-carrier protein (R01625, EC 2.7.8.7, 2.7.8.-). Catalysed by holo-[acyl-carrier protein] synthase: KZO11_22880; enterobactin synthetase component D / holo-[acyl-carrier protein] synthase: KZO11_35430; 4'-phosphopantetheinyl transferase: KZO11_19745.
Acyl-carrier protein => Pantetheine 4'-phosphate + Apo-[acyl-carrier protein]. Acyl-carrier protein + H2O <=> Pantetheine 4'-phosphate + Apo-[acyl-carrier protein] (R01623, EC 3.1.4.14). Catalysed by [acyl-carrier-protein] phosphodiesterase: KZO11_35425.
Pyruvate => (S)-2-Acetolactate. (S)-2-Acetolactate + CO2 <=> 2 Pyruvate (R00226, EC 2.2.1.6). Catalysed by acetolactate synthase I/II/III large subunit: KZO11_11675, KZO11_27005; acetolactate synthase I/III small subunit: ilvN (KZO11_27010).
(S)-2-Acetolactate => (R)-2,3-Dihydroxy-3-methylbutanoate. (R)-2,3-Dihydroxy-3-methylbutanoate + NADP+ <=> (S)-2-Acetolactate + NADPH + H+ (R04439, EC 1.1.1.86). Catalysed by ketol-acid reductoisomerase: ilvC (KZO11_27015).
(R)-2,3-Dihydroxy-3-methylbutanoate => 3-Methyl-2-oxobutanoic acid. (R)-2,3-Dihydroxy-3-methylbutanoate <=> 3-Methyl-2-oxobutanoic acid + H2O (R04441, EC 4.2.1.9). Catalysed by dihydroxy-acid dehydratase: ilvD (KZO11_15250).
5,6-Dihydrouracil => 3-Ureidopropionate. 5,6-Dihydrouracil + H2O <=> 3-Ureidopropionate (R02269, EC 3.5.2.2). Catalysed by dihydropyrimidinase: hydA (KZO11_31180).
3-Ureidopropionate => beta-Alanine. 3-Ureidopropionate + H2O <=> beta-Alanine + CO2 + Ammonia (R00905, EC 3.5.1.6). Catalysed by beta-ureidopropionase: KZO11_31165; beta-ureidopropionase / N-carbamoyl-L-amino-acid hydrolase: KZO11_13595.
Pantetheine => Pantetheine 4'-phosphate. ATP + Pantetheine <=> ADP + Pantetheine 4'-phosphate (R02971, EC 2.7.1.33). Catalysed by type I pantothenate kinase: coaA; type III pantothenate kinase: KZO11_15370.
N-((R)-Pantothenoyl)-L-cysteine => (R)-4'-Phosphopantothenoyl-L-cysteine. ATP + N-((R)-Pantothenoyl)-L-cysteine <=> ADP + (R)-4'-Phosphopantothenoyl-L-cysteine (R04391, EC 2.7.1.33). Catalysed by type I pantothenate kinase: coaA; type III pantothenate kinase: KZO11_15370.

[Modules complete in this genome]
Valine/isoleucine biosynthesis, pyruvate => valine / 2-oxobutanoate => isoleucine (M00019)
Coenzyme A biosynthesis, pantothenate => CoA (M00120)
